Organism: Ananas comosus
Source: MapMan bin assignment (PLAZA 5.0)

Genes assigned to this bin (2):
- Aco028395
- LOC109706460 (methyl-CpG-binding domain-containing protein 2)

MapMan bin: Chromatin organisation > DNA methylation > cytosine methylation reader activities > methylation reader (MBD1-4/12)
Identifier: 12.5.4.1
Parent bin: Chromatin organisation > DNA methylation > cytosine methylation reader activities
